Protein biosynthesis > ribosome biogenesis > large ribosomal subunit (LSU) > LSU proteome > component eL30
Arabidopsis thaliana, MapMan bin assignment (MapMan store resource 532)

Identifier: 17.1.2.1.33
Parent bin: Protein biosynthesis > ribosome biogenesis > large ribosomal subunit (LSU) > LSU proteome

Genes assigned to this bin (3):
- AT1G36240 (Ribosomal protein L7Ae/L30e/S12e/Gadd45 family protein)
- RLK902
- AT1G77940 (Ribosomal protein L7Ae/L30e/S12e/Gadd45 family protein)
